A KEGG organism pathway
Organism: Anopheles albimanus (Eukaryotes > Animals > Insects > Diptera)
The steps and any description are KEGG's general ones. This genome's genes are matched to them by orthology.

## Reactions
  1D-myo-Inositol 3-phosphate => myo-Inositol. 1D-myo-Inositol 3-phosphate + H2O <=> myo-Inositol + Orthophosphate (R01187, EC 3.1.3.25). Catalysed by myo-inositol-1(or 4)-monophosphatase: 118462787, 118464674.
  myo-Inositol + CDP-diacylglycerol => 1-Phosphatidyl-D-myo-inositol. CDP-diacylglycerol + myo-Inositol <=> CMP + 1-Phosphatidyl-D-myo-inositol (R01802, EC 2.7.8.11). Catalysed by CDP-diacylglycerol--inositol 3-phosphatidyltransferase: Pis (118468449).
  1-Phosphatidyl-D-myo-inositol => 1,2-Diacyl-sn-glycerol + Inositol 1-phosphate. 1-Phosphatidyl-D-myo-inositol + H2O <=> Inositol 1-phosphate + 1,2-Diacyl-sn-glycerol (R03332, EC 3.1.4.11). Catalysed by phosphatidylinositol phospholipase C, gamma-1: sl (118466377); phosphatidylinositol phospholipase C, beta: norpA (118468487), Plc21C (118459520); phosphatidylinositol phospholipase C, epsilon: 118460952.
  Inositol 1-phosphate => myo-Inositol. Inositol 1-phosphate + H2O <=> myo-Inositol + Orthophosphate (R01185, EC 3.1.3.25). Catalysed by myo-inositol-1(or 4)-monophosphatase: 118462787, 118464674.
  1,2-Diacyl-sn-glycerol => Phosphatidate. ATP + 1,2-Diacyl-sn-glycerol <=> ADP + Phosphatidate (R02240, EC 2.7.1.107). Catalysed by diacylglycerol kinase (ATP): Dgkepsilon (118463061), 118463694, 118459555, 118461911.
  Phosphatidate => CDP-diacylglycerol. CTP + Phosphatidate <=> Diphosphate + CDP-diacylglycerol (R01799, EC 2.7.7.41). Catalysed by phosphatidate cytidylyltransferase: Cds (118466272).
  1-Phosphatidyl-D-myo-inositol => 1-Phosphatidyl-1D-myo-inositol 4-phosphate. ATP + 1-Phosphatidyl-D-myo-inositol <=> ADP + 1-Phosphatidyl-1D-myo-inositol 4-phosphate (R03361, EC 2.7.1.67). Catalysed by phosphatidylinositol 4-kinase A: Pi4KIIIalpha (118464235); phosphatidylinositol 4-kinase B: fwd (118466682).
  1-Phosphatidyl-1D-myo-inositol 4-phosphate => 1-Phosphatidyl-D-myo-inositol 4,5-bisphosphate. ATP + 1-Phosphatidyl-1D-myo-inositol 4-phosphate <=> ADP + 1-Phosphatidyl-D-myo-inositol 4,5-bisphosphate (R03469, EC 2.7.1.68). Catalysed by 1-phosphatidylinositol-4-phosphate 5-kinase: PIP5K59B (118460966).
  1-Phosphatidyl-D-myo-inositol 4,5-bisphosphate => D-myo-Inositol 1,4,5-trisphosphate + 1,2-Diacyl-sn-glycerol. 1-Phosphatidyl-D-myo-inositol 4,5-bisphosphate + H2O <=> D-myo-Inositol 1,4,5-trisphosphate + 1,2-Diacyl-sn-glycerol (R03435, EC 3.1.4.11). Catalysed by phosphatidylinositol phospholipase C, gamma-1: sl; phosphatidylinositol phospholipase C, beta: norpA, Plc21C; phosphatidylinositol phospholipase C, epsilon: 118460952.
  1D-myo-Inositol 1,4-bisphosphate => myo-Inositol 4-phosphate. 1D-myo-Inositol 1,3,4-trisphosphate + H2O <=> D-myo-Inositol 3,4-bisphosphate + Orthophosphate (R03427, EC 3.1.3.57). Catalysed by inositol polyphosphate 1-phosphatase: Ipp (118462451).
  myo-Inositol 4-phosphate => myo-Inositol. myo-Inositol 4-phosphate + H2O <=> myo-Inositol + Orthophosphate (R01186, EC 3.1.3.25). Catalysed by myo-inositol-1(or 4)-monophosphatase: 118462787, 118464674.
  D-myo-Inositol 1,4,5-trisphosphate => 1D-myo-Inositol 1,3,4,5-tetrakisphosphate. ATP + D-myo-Inositol 1,4,5-trisphosphate <=> ADP + 1D-myo-Inositol 1,3,4,5-tetrakisphosphate (R03433, EC 2.7.1.127). Catalysed by 1D-myo-inositol-triphosphate 3-kinase: IP3K1 (118456209), 118461660.
  1D-myo-Inositol 1,3,4-trisphosphate => D-myo-Inositol 3,4-bisphosphate. 1D-myo-Inositol 1,4-bisphosphate + H2O <=> myo-Inositol 4-phosphate + Orthophosphate (R03393, EC 3.1.3.57). Catalysed by inositol polyphosphate 1-phosphatase: Ipp.
  1D-myo-Inositol 1,3,4,6-tetrakisphosphate => 1D-myo-Inositol 1,3,4,5,6-pentakisphosphate. ATP + 1D-myo-Inositol 1,3,4,6-tetrakisphosphate <=> ADP + 1D-myo-Inositol 1,3,4,5,6-pentakisphosphate (R03478, EC 2.7.1.140). Catalysed by inositol-polyphosphate multikinase: 118465563, 118465567.
  1D-myo-Inositol 1,3,4,5,6-pentakisphosphate => Phytic acid. Phytic acid + ADP <=> 1D-myo-Inositol 1,3,4,5,6-pentakisphosphate + ATP (R05202, EC 2.7.1.158). Catalysed by inositol-pentakisphosphate 2-kinase: Ipk1 (118456753).
  Phytic acid => 1-Diphosinositol pentakisphosphate. ATP + Phytic acid <=> ADP + 1-Diphosinositol pentakisphosphate (R05799, EC 2.7.4.24). Catalysed by inositol-hexakisphosphate/diphosphoinositol-pentakisphosphate 1-kinase: l(1)G0196 (118461680).
  5-PP-InsP5 => 1D-myo-Inositol 1,5-bis(diphosphate) 2,3,4,6-tetrakisphosphate. ATP + 5-PP-InsP5 <=> ADP + 1D-myo-Inositol 1,5-bis(diphosphate) 2,3,4,6-tetrakisphosphate (R08964, EC 2.7.4.24). Catalysed by inositol-hexakisphosphate/diphosphoinositol-pentakisphosphate 1-kinase: l(1)G0196.
  1D-myo-Inositol 1,3,4-trisphosphate => D-myo-Inositol 1,3-bisphosphate. 1D-myo-Inositol 1,3,4-trisphosphate + H2O <=> D-myo-Inositol 1,3-bisphosphate + Orthophosphate (R10950, EC 3.1.3.66). Catalysed by inositol polyphosphate-4-phosphatase: 118463794.
  1D-myo-Inositol 1,3,4,5-tetrakisphosphate => 1D-myo-Inositol 1,3,4,5,6-pentakisphosphate. ATP + 1D-myo-Inositol 1,3,4,5-tetrakisphosphate <=> ADP + 1D-myo-Inositol 1,3,4,5,6-pentakisphosphate (R10953, EC 2.7.1.151). Catalysed by inositol-polyphosphate multikinase: 118465563, 118465567.
  D-myo-Inositol 1,4,5-trisphosphate => 1D-myo-Inositol 1,4,5,6-tetrakisphosphate. ATP + D-myo-Inositol 1,4,5-trisphosphate <=> ADP + 1D-myo-Inositol 1,4,5,6-tetrakisphosphate (R05800, EC 2.7.1.151). Catalysed by inositol-polyphosphate multikinase: 118465563, 118465567.
  1D-myo-Inositol 1,4,5,6-tetrakisphosphate => 1D-myo-Inositol 1,3,4,5,6-pentakisphosphate. ATP + 1D-myo-Inositol 1,4,5,6-tetrakisphosphate <=> ADP + 1D-myo-Inositol 1,3,4,5,6-pentakisphosphate (R05801, EC 2.7.1.151). Catalysed by inositol-polyphosphate multikinase: 118465563, 118465567.
  1-Phosphatidyl-D-myo-inositol 4,5-bisphosphate => 1-Phosphatidyl-1D-myo-inositol 4-phosphate. 1-Phosphatidyl-D-myo-inositol 4,5-bisphosphate + H2O <=> 1-Phosphatidyl-1D-myo-inositol 4-phosphate + Orthophosphate (R04404, EC 3.1.3.36). Catalysed by inositol polyphosphate 5-phosphatase INPP5B/F: Ocrl (118463821); inositol polyphosphate 5-phosphatase INPP5E: INPP5E (118466243); synaptojanin: Synj (118463901).
  1-Phosphatidyl-1D-myo-inositol 4-phosphate => 1-Phosphatidyl-1D-myo-inositol 3,4-bisphosphate. ATP + 1-Phosphatidyl-1D-myo-inositol 4-phosphate <=> ADP + 1-Phosphatidyl-1D-myo-inositol 3,4-bisphosphate (R05795, EC 2.7.1.154). Catalysed by phosphatidylinositol-4-phosphate 3-kinase: Pi3K68D (118466386).
  1-Phosphatidyl-1D-myo-inositol 3,4-bisphosphate => 1-Phosphatidyl-1D-myo-inositol 3-phosphate. D-myo-Inositol 3,4-bisphosphate + H2O <=> 1D-myo-Inositol 3-phosphate + Orthophosphate (R04372, EC 3.1.3.66). Catalysed by inositol polyphosphate-4-phosphatase: 118463794.
  1-Phosphatidyl-D-myo-inositol => 1-Phosphatidyl-1D-myo-inositol 3-phosphate. ATP + 1-Phosphatidyl-D-myo-inositol <=> ADP + 1-Phosphatidyl-1D-myo-inositol 3-phosphate (R03362, EC 2.7.1.137, 2.7.1.154). Catalysed by phosphatidylinositol 3-kinase: Pi3K59F (118461484); phosphatidylinositol-4-phosphate 3-kinase: Pi3K68D.
  1-Phosphatidyl-1D-myo-inositol 3-phosphate => 1-Phosphatidyl-1D-myo-inositol 3,5-bisphosphate. ATP + 1-Phosphatidyl-1D-myo-inositol 3-phosphate <=> ADP + 1-Phosphatidyl-1D-myo-inositol 3,5-bisphosphate (R05802, EC 2.7.1.150). Catalysed by 1-phosphatidylinositol-3-phosphate 5-kinase: fab1 (118464015).
  1-Phosphatidyl-1D-myo-inositol 3,5-bisphosphate => 1-Phosphatidyl-1D-myo-inositol 5-phosphate. 1-Phosphatidyl-1D-myo-inositol 3,5-bisphosphate + H2O <=> 1-Phosphatidyl-1D-myo-inositol 5-phosphate + Orthophosphate (R10928, EC 3.1.3.95). Catalysed by myotubularin-related protein 1/2: mtm (118456774); myotubularin-related protein 6/7/8: Mtmr6 (118463515); myotubularin-related protein 14: EDTP (118461200).
  1-Phosphatidyl-D-myo-inositol 4,5-bisphosphate => Phosphatidylinositol-3,4,5-trisphosphate. ATP + 1-Phosphatidyl-D-myo-inositol 4,5-bisphosphate <=> ADP + Phosphatidylinositol-3,4,5-trisphosphate (R04545, EC 2.7.1.153). Catalysed by phosphatidylinositol-4,5-bisphosphate 3-kinase catalytic subunit alpha/beta/delta: Pi3K92E (118464411).
  1-Phosphatidyl-D-myo-inositol 4,5-bisphosphate => 1-Phosphatidyl-1D-myo-inositol 5-phosphate. 1-Phosphatidyl-D-myo-inositol 4,5-bisphosphate + H2O <=> 1-Phosphatidyl-1D-myo-inositol 5-phosphate + Orthophosphate (R08981, EC 3.1.3.78). Catalysed by phosphatidylinositol-4,5-bisphosphate 4-phosphatase: 118464008.
  Phosphatidylinositol-3,4,5-trisphosphate => 1-Phosphatidyl-1D-myo-inositol 3,4-bisphosphate. Phosphatidylinositol-3,4,5-trisphosphate + H2O <=> 1-Phosphatidyl-1D-myo-inositol 3,4-bisphosphate + Orthophosphate (R09827, EC 3.1.3.36). Catalysed by inositol polyphosphate 5-phosphatase INPP5B/F: Ocrl; inositol polyphosphate 5-phosphatase INPP5E: INPP5E; synaptojanin: Synj.
  1-Phosphatidyl-1D-myo-inositol 4-phosphate => 1,2-Diacyl-sn-glycerol + 1D-myo-Inositol 1,4-bisphosphate. 1-Phosphatidyl-1D-myo-inositol 4-phosphate + H2O <=> 1D-myo-Inositol 1,4-bisphosphate + 1,2-Diacyl-sn-glycerol (R10952, EC 3.1.4.11). Catalysed by phosphatidylinositol phospholipase C, gamma-1: sl; phosphatidylinositol phospholipase C, beta: norpA, Plc21C; phosphatidylinositol phospholipase C, epsilon: 118460952.
  1-Phosphatidyl-1D-myo-inositol 4-phosphate => 1-Phosphatidyl-D-myo-inositol. 1-Phosphatidyl-1D-myo-inositol 4-phosphate + H2O <=> 1-Phosphatidyl-D-myo-inositol + Orthophosphate (R11680, EC 3.1.3.-). Catalysed by phosphatidylinositol 4-phosphatase: 118467621, Sac1 (118460209); phosphatidylinositol 4-phosphatase: sp3 (118466251).
  1-Phosphatidyl-D-myo-inositol => 1-Phosphatidyl-1D-myo-inositol 5-phosphate. ATP + 1-Phosphatidyl-D-myo-inositol <=> ADP + 1-Phosphatidyl-1D-myo-inositol 5-phosphate (R10951, EC 2.7.1.150). Catalysed by 1-phosphatidylinositol-3-phosphate 5-kinase: fab1.

## Other genes on the map
  118456880: LOW QUALITY PROTEIN: putative inositol monophosphatase 3 [K15759; EC 3.1.3.7]
  Itpr (118464269): inositol 1,4,5-trisphosphate receptor-like isoform X1 [K04958]
  118466886: protein kinase C, brain isozyme-like [K02677; EC 2.7.11.13]
  118463262: calmodulin-beta-like [K02183]
  118463877: calmodulin [K02183]
  Eip63F-1 (118466763): calcium-binding protein E63-1-like isoform X1 [K02183]

Name of this pathway: Phosphatidylinositol signaling system - Anopheles albimanus
KEGG pathway aali04070
Class: Environmental Information Processing > Signal transduction
